Pathway: Pyrimidine metabolism - Thioclava nitratireducens
KEGG pathway thw00240
Organism: Thioclava nitratireducens (Prokaryotes > Bacteria > Alphaproteobacteria > Thioclava)
Genes are placed on KEGG's reference pathway by orthology. The organism may not use every step.
Class: Metabolism > Nucleotide metabolism

[Pyrimidine degradation, uracil => beta-alanine, thymine => 3-aminoisobutanoate (module M00046, complete in this genome)]
1) Uracil <=> 5,6-Dihydrouracil. 5,6-Dihydrouracil + NAD+ <=> Uracil + NADH + H+ (R00977, EC 1.3.1.1). Catalysed by dihydropyrimidine dehydrogenase (NAD+) subunit PreT: BMG03_07660; dihydropyrimidine dehydrogenase (NAD+) subunit PreA: BMG03_07665.
2) 5,6-Dihydrouracil <=> 3-Ureidopropionate. 5,6-Dihydrouracil + H2O <=> 3-Ureidopropionate (R02269, EC 3.5.2.2). Catalysed by dihydropyrimidinase: BMG03_05025, BMG03_07705.
3) 3-Ureidopropionate => beta-Alanine. 3-Ureidopropionate + H2O <=> beta-Alanine + CO2 + Ammonia (R00905, EC 3.5.1.6). Catalysed by beta-ureidopropionase / N-carbamoyl-L-amino-acid hydrolase: BMG03_04915, BMG03_07700.
4) New starting compound: Thymine <=> (R)-5,6-Dihydrothymine. (R)-5,6-Dihydrothymine + NAD+ <=> Thymine + NADH + H+ (R11026, EC 1.3.1.1). Catalysed by dihydropyrimidine dehydrogenase (NAD+) subunit PreT: BMG03_07660; dihydropyrimidine dehydrogenase (NAD+) subunit PreA: BMG03_07665.
5) (R)-5,6-Dihydrothymine <=> (R)-3-Ureidoisobutyrate. (R)-5,6-Dihydrothymine + H2O <=> (R)-3-Ureidoisobutyrate (R03055, EC 3.5.2.2). Catalysed by dihydropyrimidinase: BMG03_05025, BMG03_07705.
6) (R)-3-Ureidoisobutyrate => (R)-3-Amino-2-methylpropanoate. (R)-3-Ureidoisobutyrate + H2O <=> (R)-3-Amino-2-methylpropanoate + CO2 + Ammonia (R04666, EC 3.5.1.6). Catalysed by beta-ureidopropionase / N-carbamoyl-L-amino-acid hydrolase: BMG03_04915, BMG03_07700.

[Pyrimidine deoxyribonucleotide biosynthesis, UDP => dTTP (module M00938, complete in this genome)]
1) UDP => dUDP. dUDP + Thioredoxin disulfide + H2O <=> Thioredoxin + UDP (R02018, EC 1.17.4.1). Catalysed by ribonucleoside-diphosphate reductase alpha chain: BMG03_09450, BMG03_14080, BMG03_14255; ribonucleoside-diphosphate reductase beta chain: BMG03_09445.
2) dUDP <=> dUTP. ATP + dUDP <=> ADP + dUTP (R02331, EC 2.7.4.6). Catalysed by nucleoside-diphosphate kinase: BMG03_12400.
3) dUTP => dUMP. dUTP + H2O <=> dUMP + Diphosphate (R02100, EC 3.6.1.23). Catalysed by dUTP diphosphatase: BMG03_16385.
4) dUMP => dTMP. 5,10-Methylenetetrahydrofolate + dUMP + NADPH + H+ <=> Tetrahydrofolate + dTMP + NADP+ (R06613, EC 2.1.1.148). Catalysed by thymidylate synthase (FAD): BMG03_06450.
5) dTMP => dTDP. ATP + dTMP <=> ADP + dTDP (R02094, EC 2.7.4.9). Catalysed by dTMP kinase: BMG03_14840.
6) dTDP <=> dTTP. ATP + dTDP <=> ADP + dTTP (R02093, EC 2.7.4.6). Catalysed by nucleoside-diphosphate kinase: BMG03_12400.

[Deoxyribonucleotide biosynthesis, ADP/GDP/CDP/UDP => dATP/dGTP/dCTP/dUTP (module M00053, complete in this genome)]
1) ADP => dADP. dADP + Thioredoxin disulfide + H2O <=> Thioredoxin + ADP (R02017, EC 1.17.4.1). Catalysed by ribonucleoside-diphosphate reductase alpha chain: BMG03_09450, BMG03_14080, BMG03_14255; ribonucleoside-diphosphate reductase beta chain: BMG03_09445.
2) dADP => dATP. ATP + dADP <=> ADP + dATP (R01137, EC 2.7.4.6). Catalysed by nucleoside-diphosphate kinase: BMG03_12400.
3) New starting compound: GDP => dGDP. dGDP + Thioredoxin disulfide + H2O <=> GDP + Thioredoxin (R02019, EC 1.17.4.1). Catalysed by ribonucleoside-diphosphate reductase alpha chain: BMG03_09450, BMG03_14080, BMG03_14255; ribonucleoside-diphosphate reductase beta chain: BMG03_09445.
4) dGDP => dGTP. ATP + dGDP <=> ADP + dGTP (R01857, EC 2.7.4.6). Catalysed by nucleoside-diphosphate kinase: BMG03_12400.
5) New starting compound: CDP => dCDP. dCDP + Thioredoxin disulfide + H2O <=> Thioredoxin + CDP (R02024, EC 1.17.4.1). Catalysed by ribonucleoside-diphosphate reductase alpha chain: BMG03_09450, BMG03_14080, BMG03_14255; ribonucleoside-diphosphate reductase beta chain: BMG03_09445.
6) dCDP <=> dCTP. ATP + dCDP <=> ADP + dCTP (R02326, EC 2.7.4.6). Catalysed by nucleoside-diphosphate kinase: BMG03_12400.
7) New starting compound: UDP => dUDP. Reaction R02018 (BMG03_09450, BMG03_14080, BMG03_14255, BMG03_09445), as in step 1 of module M00938.
8) dUDP <=> dUTP. Reaction R02331 (BMG03_12400), as in step 2 of module M00938.

[De novo pyrimidine biosynthesis, glutamine (+ PRPP) => UMP (module M00051, partly present)]
1) L-Glutamine => Carbamoyl phosphate. 2 ATP + L-Glutamine + HCO3- + H2O <=> 2 ADP + Orthophosphate + L-Glutamate + Carbamoyl phosphate (R00575, EC 6.3.5.5). Catalysed by carbamoyl-phosphate synthase large subunit: BMG03_16320; carbamoyl-phosphate synthase small subunit: BMG03_06365.
2) Carbamoyl phosphate => N-Carbamoyl-L-aspartate. Carbamoyl phosphate + L-Aspartate <=> Orthophosphate + N-Carbamoyl-L-aspartate (R01397, EC 2.1.3.2). Catalysed by aspartate carbamoyltransferase catalytic subunit: BMG03_03980.
3) N-Carbamoyl-L-aspartate <=> (S)-Dihydroorotate. (S)-Dihydroorotate + H2O <=> N-Carbamoyl-L-aspartate (R01993, EC 3.5.2.3). Catalysed by dihydroorotase: BMG03_03970, BMG03_12460.
4) (S)-Dihydroorotate <=> Orotate. (S)-Dihydroorotate + Quinone <=> Orotate + Hydroquinone (R01868, EC 1.3.5.2). Catalysed by dihydroorotate dehydrogenase: BMG03_16640.
5) Orotate + 5-Phospho-alpha-D-ribose 1-diphosphate <=> Orotidine 5'-phosphate. Orotidine 5'-phosphate + Diphosphate <=> Orotate + 5-Phospho-alpha-D-ribose 1-diphosphate (R01870, EC 2.4.2.10). Catalysed by orotate phosphoribosyltransferase: BMG03_12465.
6) Orotidine 5'-phosphate => UMP. Orotidine 5'-phosphate <=> UMP + CO2 (R00965, EC 4.1.1.23). Catalysed by orotidine-5'-phosphate decarboxylase: BMG03_00345.

[Pyrimidine ribonucleotide biosynthesis, UMP => UDP/UTP,CDP/CTP (module M00052, partly present)]
1) UMP <=> UDP. ATP + UMP <=> ADP + UDP (R00158, EC 2.7.4.22). Catalysed by uridylate kinase: BMG03_11355.
2) UDP <=> UTP. ATP + UDP <=> ADP + UTP (R00156, EC 2.7.4.6). Catalysed by nucleoside-diphosphate kinase: BMG03_12400.
3) UTP => CTP. Reaction R00571 or R00573. No gene is listed for this step.
4) CTP <=> CDP. ATP + CDP <=> ADP + CTP (R00570, EC 2.7.4.6). Catalysed by nucleoside-diphosphate kinase: BMG03_12400.

[Further reactions]
  Uracil => UMP. UMP + Diphosphate <=> Uracil + 5-Phospho-alpha-D-ribose 1-diphosphate (R00966, EC 2.4.2.9). Catalysed by uracil phosphoribosyltransferase: BMG03_17320.
  UMP => Uridine. UMP + H2O <=> Uridine + Orthophosphate (R00963, EC 3.1.3.5). Catalysed by 5'/3'-nucleotidase: BMG03_14375; 5'-nucleotidase / UDP-sugar diphosphatase: BMG03_11890.
  Uracil <=> Pseudouridine 5'-phosphate. Uracil + D-Ribose 5-phosphate <=> Pseudouridine 5'-phosphate + H2O (R01055, EC 4.2.1.70). Catalysed by pseudouridylate synthase: BMG03_11075.
  dUMP => dUDP. ATP + dUMP <=> ADP + dUDP (R02098, EC 2.7.4.9). Catalysed by dTMP kinase: BMG03_14840.
  dUMP => Deoxyuridine. dUMP + H2O <=> Deoxyuridine + Orthophosphate (R02102, EC 3.1.3.5, 3.1.3.89). Catalysed by 5'/3'-nucleotidase: BMG03_14375; 5'-nucleotidase: BMG03_02230; 5'-nucleotidase / UDP-sugar diphosphatase: BMG03_11890.
  Deoxyuridine => dUMP. ATP + Deoxyuridine <=> ADP + dUMP (R02099, EC 2.7.1.21). Catalysed by thymidine kinase: BMG03_06785.
  Deoxyuridine <=> Uracil. Deoxyuridine + Orthophosphate <=> Uracil + 2-Deoxy-D-ribose 1-phosphate (R02484, EC 2.4.2.4). Catalysed by thymidine phosphorylase: BMG03_17330.
  dTMP => Thymidine. dTMP + H2O <=> Thymidine + Orthophosphate (R01569, EC 3.1.3.5, 3.1.3.89). Catalysed by 5'/3'-nucleotidase: BMG03_14375; 5'-nucleotidase: BMG03_02230; 5'-nucleotidase / UDP-sugar diphosphatase: BMG03_11890.
  Thymidine => dTMP. ATP + Thymidine <=> ADP + dTMP (R01567, EC 2.7.1.21). Catalysed by thymidine kinase: BMG03_06785.
  Thymidine <=> Thymine + 2-Deoxy-D-ribose 1-phosphate. Thymidine + Orthophosphate <=> Thymine + 2-Deoxy-D-ribose 1-phosphate (R01570, EC 2.4.2.4). Catalysed by thymidine phosphorylase: BMG03_17330.
  dTTP => dTMP. dTTP + H2O <=> dTMP + Diphosphate (R11323, EC 3.6.1.9, 3.6.1.-). Catalysed by nucleoside triphosphate diphosphatase: BMG03_10635; nucleoside triphosphate pyrophosphatase: BMG03_01945, BMG03_04155.
  UTP => UMP. UTP + H2O <=> UMP + Diphosphate (R00662, EC 3.6.1.9, 3.6.1.-). Catalysed by nucleoside triphosphate diphosphatase: BMG03_10635; nucleoside triphosphate pyrophosphatase: BMG03_01945, BMG03_04155.
  CTP => CMP. CTP + H2O <=> CMP + Diphosphate (R00515, EC 3.6.1.9, 3.6.1.-). Catalysed by nucleoside triphosphate diphosphatase: BMG03_10635; nucleoside triphosphate pyrophosphatase: BMG03_01945, BMG03_04155.
  CMP => Cytidine. CMP + H2O <=> Cytidine + Orthophosphate (R00511, EC 3.1.3.5). Catalysed by 5'/3'-nucleotidase: BMG03_14375; 5'-nucleotidase / UDP-sugar diphosphatase: BMG03_11890.
  CMP <=> CDP. ATP + CMP <=> ADP + CDP (R00512, EC 2.7.4.25). Catalysed by CMP/dCMP kinase: BMG03_11735.
  dCMP => Deoxycytidine. dCMP + H2O <=> Deoxycytidine + Orthophosphate (R01664, EC 3.1.3.5, 3.1.3.89). Catalysed by 5'/3'-nucleotidase: BMG03_14375; 5'-nucleotidase: BMG03_02230; 5'-nucleotidase / UDP-sugar diphosphatase: BMG03_11890.
  dCMP <=> dCDP. ATP + dCMP <=> ADP + dCDP (R01665, EC 2.7.4.25). Catalysed by CMP/dCMP kinase: BMG03_11735.
  2'-Deoxy-5-hydroxymethylcytidine-5'-diphosphate => 2'-Deoxy-5-hydroxymethylcytidine-5'-triphosphate. 2'-Deoxy-5-hydroxymethylcytidine-5'-diphosphate + ATP <=> 2'-Deoxy-5-hydroxymethylcytidine-5'-triphosphate + ADP (R00139, EC 2.7.4.6). Catalysed by nucleoside-diphosphate kinase: BMG03_12400.
  Deoxycytidine => Deoxyuridine. Deoxycytidine + H2O <=> Deoxyuridine + Ammonia (R02485, EC 3.5.4.5). Catalysed by cytidine deaminase: BMG03_17335.
  dCTP => dUTP. dCTP + H2O <=> dUTP + Ammonia (R02325, EC 3.5.4.13). Catalysed by dCTP deaminase: BMG03_13385.
  Cytidine => Uridine. Cytidine + H2O <=> Uridine + Ammonia (R01878, EC 3.5.4.5). Catalysed by cytidine deaminase: BMG03_17335.
  2',3'-Cyclic UMP => 3'-UMP. 2',3'-Cyclic UMP + H2O <=> 3'-UMP (R03538, EC 3.1.4.16). Catalysed by 2',3'-cyclic-nucleotide 2'-phosphodiesterase / 3'-nucleotidase: BMG03_06235, BMG03_07420; 2',3'-cyclic-nucleotide 2'-phosphodiesterase: BMG03_13715.
  3'-UMP => Uridine. 3'-UMP + H2O <=> Uridine + Orthophosphate (R01877, EC 3.1.3.6). Catalysed by 2',3'-cyclic-nucleotide 2'-phosphodiesterase / 3'-nucleotidase: BMG03_06235, BMG03_07420; 5'/3'-nucleotidase: BMG03_14375.
  2',3'-Cyclic CMP => 3'-CMP. 2',3'-Cyclic CMP + H2O <=> 3'-CMP (R03929, EC 3.1.4.16). Catalysed by 2',3'-cyclic-nucleotide 2'-phosphodiesterase / 3'-nucleotidase: BMG03_06235, BMG03_07420; 2',3'-cyclic-nucleotide 2'-phosphodiesterase: BMG03_13715.
  3'-CMP => Cytidine. 3'-CMP + H2O <=> Cytidine + Orthophosphate (R02370, EC 3.1.3.6). Catalysed by 2',3'-cyclic-nucleotide 2'-phosphodiesterase / 3'-nucleotidase: BMG03_06235, BMG03_07420; 5'/3'-nucleotidase: BMG03_14375.

[Compounds on the reference map, across all species]
UDP; DNA; RNA; CMP; CTP; L-Glutamine; UTP; Urea; beta-Alanine; UMP; Uracil; CDP; 5-Phospho-alpha-D-ribose 1-diphosphate; Carbamoyl phosphate; Thymine; Thymidine; 3-Oxopropanoate; dCMP; Orotate; Uridine; (S)-Dihydroorotate; dTDP; dTMP; dUMP; Cytosine; Malonate; 5,6-Dihydrouracil; N-Carbamoyl-L-aspartate; dCTP; dTTP; dUTP; Cytidine; Deoxyuridine; 2-Deoxy-D-ribose 1-phosphate; dCDP; Barbiturate; Deoxycytidine; 3',5'-Cyclic CMP; 3-Hydroxypropanoate; Orotidine 5'-phosphate; Pseudouridine 5'-phosphate; (R)-3-Amino-2-methylpropanoate; dUDP; 3'-UMP; Carbamate; Pseudouridine; Methylmalonate; 2',3'-Cyclic CMP; 2',3'-Cyclic UMP; 5-Methylcytosine; 3-Ureidopropionate; 5-Hydroxymethyldeoxycytidylate; 5-Methylbarbiturate; 3'-CMP; P1,P4-Bis(5'-uridyl) tetraphosphate; 2'-Deoxy-5-hydroxymethylcytidine-5'-diphosphate; 2'-Deoxy-5-hydroxymethylcytidine-5'-triphosphate; 3-Oxo-3-ureidopropanoate; (Z)-3-Ureidoacrylate peracid; (Z)-3-Peroxyaminoacrylate; Aminoacrylate; Ureidoacrylate; 3-Oxo-3-ureidoisobutyrate; (R)-5,6-Dihydrothymine; (R)-3-Ureidoisobutyrate; 3',5'-Cyclic UMP

[Modules complete in this genome]
  Pyrimidine degradation, uracil => beta-alanine, thymine => 3-aminoisobutanoate (M00046)
  Deoxyribonucleotide biosynthesis, ADP/GDP/CDP/UDP => dATP/dGTP/dCTP/dUTP (M00053)
  Pyrimidine deoxyribonucleotide biosynthesis, UDP => dTTP (M00938)

[Related pathways]
  Pentose phosphate pathway; Arginine biosynthesis; Alanine, aspartate and glutamate metabolism; Valine, leucine and isoleucine degradation; beta-Alanine metabolism
